A KEGG organism pathway
Organism: Acipenser ruthenus (sterlet) (Eukaryotes > Animals > Fishes > other Actinopterygii)
Genes are placed on KEGG's reference pathway by orthology. The organism may not use every step.

[Reactions]
  Succinate + Quinone => Fumarate + Hydroquinone. Quinone + Succinate <=> Hydroquinone + Fumarate (R02164, EC 1.3.5.1). Catalysed by succinate dehydrogenase (ubiquinone) flavoprotein subunit: 117394881, 117399409, 117970950; succinate dehydrogenase (ubiquinone) iron-sulfur subunit: 117425464, 117432145; succinate dehydrogenase (ubiquinone) membrane anchor subunit: 117397097, 117966659.
  Ubiquinone + NADH + H+ => Ubiquinol + NAD+. Ubiquinone + NADH + H+ + 4 H+ <=> Ubiquinol + NAD+ + 4 H+ (R11945, EC 7.1.1.2). Catalysed by NADH-ubiquinone oxidoreductase chain 1: ND1 (17097831); NADH-ubiquinone oxidoreductase chain 2: ND2 (17097819); NADH-ubiquinone oxidoreductase chain 3: ND3 (17097825); NADH-ubiquinone oxidoreductase chain 4: ND4 (17097827); NADH-ubiquinone oxidoreductase chain 4L: ND4L (17097826); NADH-ubiquinone oxidoreductase chain 5: ND5 (17097828); NADH-ubiquinone oxidoreductase chain 6: ND6 (17097829); NADH dehydrogenase (ubiquinone) Fe-S protein 1: ndufs1 (117414004), 117426654; NADH dehydrogenase (ubiquinone) Fe-S protein 2: 117410113, 117968548; NADH dehydrogenase (ubiquinone) Fe-S protein 3: 117432015, 117435080; NADH dehydrogenase (ubiquinone) Fe-S protein 7: 117401389, 117966393; NADH dehydrogenase (ubiquinone) flavoprotein 2: 117400508, 117435575.
  Ubiquinone + Succinate <=> Ubiquinol + Fumarate (R13223, EC 1.3.5.1). Catalysed by succinate dehydrogenase (ubiquinone) flavoprotein subunit: 117394881, 117399409, 117970950; succinate dehydrogenase (ubiquinone) iron-sulfur subunit: 117425464, 117432145.

[Other genes on the map]
  uqcrfs1 (117424372): cytochrome b-c1 complex subunit Rieske, mitochondrial-like [K00411; EC 7.1.1.8]
  117425469: cytochrome b-c1 complex subunit Rieske, mitochondrial-like [K00411; EC 7.1.1.8]
  CYTB (17097830): cytochrome b [K00412]
  117405748: cytochrome b-c1 complex subunit 6, mitochondrial-like [K00416]
  117963215: cytochrome b-c1 complex subunit 9-like [K00419]
  117401518: cytochrome b-c1 complex subunit 10 [K00420]
  117409621: inorganic pyrophosphatase-like isoform X1 [K01507; EC 3.6.1.1]
  117414751: inorganic pyrophosphatase-like [K01507; EC 3.6.1.1]
  117417988: inorganic pyrophosphatase-like [K01507; EC 3.6.1.1]
  117421277: inorganic pyrophosphatase-like isoform X1 [K01507; EC 3.6.1.1]
  117434009: potassium-transporting ATPase alpha chain 1 [K01542; EC 7.2.2.19]
  117968514: potassium-transporting ATPase alpha chain 1-like [K01542; EC 7.2.2.19]
  117406220: potassium-transporting ATPase subunit beta-like [K01543; EC 7.2.2.19]
  117407214: potassium-transporting ATPase subunit beta-like [K01543; EC 7.2.2.19]
  ATP8 (17097822): ATP synthase F0 subunit 8 [K02125]
  ATP6 (17097823): ATP synthase F0 subunit 6 [K02126]
  117408329: F-type H+-transporting ATPase subunit e [K02129]
  117431666: ATP synthase subunit f, mitochondrial-like [K02130]
  117406083: F-type H+-transporting ATPase subunit 6 [K02131]
  atp5pf (117406514): F-type H+-transporting ATPase subunit 6 [K02131]
  117420623: ATP synthase subunit alpha, mitochondrial-like [K02132]
  117412101: LOW QUALITY PROTEIN: ATP synthase subunit beta, mitochondrial-like [K02133; EC 7.1.2.2]
  117426871: ATP synthase subunit beta, mitochondrial [K02133; EC 7.1.2.2]
  117431570: ATP synthase subunit epsilon-like protein, mitochondrial [K02135]
  117405330: F-type H+-transporting ATPase subunit O [K02137]
  atp5po (117406877): F-type H+-transporting ATPase subunit O [K02137]
  atp5pd (117422927): F-type H+-transporting ATPase subunit d [K02138]
  117401672: V-type proton ATPase catalytic subunit A-like [K02145; EC 7.1.2.2]
  117405855: V-type proton ATPase catalytic subunit A [K02145; EC 7.1.2.2]
  117972994: V-type proton ATPase catalytic subunit A-like [K02145; EC 7.1.2.2]
  117399529: V-type proton ATPase subunit d 2-like [K02146]
  117403080: V-type proton ATPase subunit C 1-A-like [K02148]
  117410836: V-type proton ATPase subunit C 1-A-like [K02148]
  117435342: V-type proton ATPase subunit C 1-A [K02148]
  atp6v1d (117421499): V-type H+-transporting ATPase subunit D [K02149]
  117422653: V-type H+-transporting ATPase subunit D [K02149]
  117415055: V-type H+-transporting ATPase subunit F [K02151]
  atp6v1f (117419599): V-type H+-transporting ATPase subunit F [K02151]
  117405492: V-type proton ATPase subunit G 3-like [K02152]
  117433992: V-type proton ATPase subunit G 2-like [K02152]
  117971657: V-type proton ATPase subunit G 2-like [K02152]
  117418454: V-type proton ATPase 16 kDa proteolipid subunit [K02155]
  COX1 (17097820): cytochrome c oxidase subunit I [K02256; EC 7.1.1.9]
  117423004: protoheme IX farnesyltransferase, mitochondrial-like [K02257; EC 2.5.1.141]
  cox10 (117424060): protoheme IX farnesyltransferase, mitochondrial [K02257; EC 2.5.1.141]
  cox11 (117424375): cytochrome c oxidase assembly protein COX11, mitochondrial [K02258]
  cox15 (117415350): cytochrome c oxidase assembly protein COX15 homolog isoform X3 [K02259; EC 1.17.99.9]
  117405310: cytochrome c oxidase copper chaperone [K02260]
  117407377: cytochrome c oxidase copper chaperone-like isoform X1 [K02260]
  COX2 (17097821): cytochrome c oxidase subunit II [K02261]
  COX3 (17097824): cytochrome c oxidase subunit III [K02262]
  117400045: cytochrome c oxidase subunit 4 isoform 1, mitochondrial-like [K02263]
  117429227: cytochrome c oxidase subunit 5A, mitochondrial [K02264]
  117431391: cytochrome c oxidase subunit 6b [K02267]
  117403021: cytochrome c oxidase subunit 7A-related protein, mitochondrial-like [K02270]
  117969958: cytochrome c oxidase subunit 7A2, mitochondrial-like [K02270]
  117970850: cytochrome c oxidase subunit 8A, mitochondrial-like [K02273]
  ndufs6 (117394272): NADH dehydrogenase (ubiquinone) Fe-S protein 6 [K03939]
  117399774: NADH dehydrogenase (ubiquinone) Fe-S protein 6 [K03939]
  117410042: NADH dehydrogenase [ubiquinone] 1 alpha subcomplex subunit 3-like [K03947]
  117400926: NADH dehydrogenase [ubiquinone] 1 alpha subcomplex subunit 4-like 2 [K03948]
  117972058: NADH dehydrogenase [ubiquinone] 1 alpha subcomplex subunit 7-like [K03951]
  117396796: NADH dehydrogenase [ubiquinone] 1 alpha subcomplex subunit 8-like [K03952]
  ndufa10 (117413148): NADH dehydrogenase (ubiquinone) 1 alpha subcomplex subunit 10 [K03954]
  117417667: acyl carrier protein, mitochondrial-like [K03955]
  117425333: NADH dehydrogenase [ubiquinone] 1 beta subcomplex subunit 1-like [K03957]
  ndufb2 (117419670): NADH dehydrogenase (ubiquinone) 1 beta subcomplex subunit 2 [K03958]
  ndufb6 (117409568): NADH dehydrogenase [ubiquinone] 1 beta subcomplex subunit 6 [K03962]
  117970486: NADH dehydrogenase [ubiquinone] 1 beta subcomplex subunit 6-like [K03962]
  ndufb7 (117402164): NADH dehydrogenase (ubiquinone) 1 beta subcomplex subunit 7 [K03963]
  ndufb9 (117400253): NADH dehydrogenase (ubiquinone) 1 beta subcomplex subunit 9 [K03965]
  ndufb10 (117431707): NADH dehydrogenase (ubiquinone) 1 beta subcomplex subunit 10 [K03966]
  ndufc1 (117408330): NADH dehydrogenase (ubiquinone) 1 subunit C1 [K03967]
  117400603: cytochrome c [K08738]
  117412329: cytochrome c [K08738]
  117426640: cytochrome c-like [K08738]
  117401701: NADH dehydrogenase [ubiquinone] 1 beta subcomplex subunit 11, mitochondrial-like [K11351]
  117415348: NADH dehydrogenase [ubiquinone] 1 alpha subcomplex subunit 12-like [K11352]
  lhpp (117414732): phospholysine phosphohistidine inorganic pyrophosphate phosphatase [K11725; EC 3.6.1.1, 3.1.3.-]

This pathway is Oxidative phosphorylation - Acipenser ruthenus (sterlet).
KEGG pathway arut00190
Class: Metabolism > Energy metabolism

[Modules complete in this genome]
  NADH:ubiquinone oxidoreductase, mitochondria (M00142)
  Cytochrome bc1 complex respiratory unit (M00151)
  F-type ATPase, eukaryotes (M00158)
  V-type ATPase, eukaryotes (M00160)
